# Glycerophospholipid metabolism - Janibacter terrae
KEGG pathway jtr00564
Organism: Janibacter terrae (Prokaryotes > Bacteria > Actinomycetota > Janibacter)
The steps and any description are KEGG's general ones. This genome's genes are matched to them by orthology.
Only part of this genome's gene assignments is listed here.
Class: Metabolism > Lipid metabolism

[Reactions]
  CDP-diacylglycerol => Phosphatidylglycerophosphate. CDP-diacylglycerol + sn-Glycerol 3-phosphate <=> CMP + Phosphatidylglycerophosphate (R01801, EC 2.7.8.5). Catalysed by CDP-diacylglycerol---glycerol-3-phosphate 3-phosphatidyltransferase: pgsA (V3C34_13305).
